Lipoprotein biosynthesis (N-acyl transfer) in Micromonospora wenchangensis

Class: Protein modification. Proteins placed by automatic annotation (unreviewed entries).

Member: apolipoprotein N-acyltransferase (EC 2.3.1.269). Genes: lnt (B5D80_32345, A0A246R6V8)
  N-terminal S-1,2-diacyl-sn-glyceryl-L-cysteinyl-[lipoprotein] + a glycerophospholipid = N-acyl-S-1,2-diacyl-sn-glyceryl-L-cysteinyl-[lipoprotein] + a 2-acyl-sn-glycero-3-phospholipid + H(+) [RHEA:48228]
